# RNA processing > pre-mRNA splicing > U2-type-intron-specific major spliceosome > U2 small nuclear ribonucleoprotein particle (snRNP) > splicing factor 3B complex > component SF3B2

Organism: Calamus simplicifolius
Source: MapMan bin assignment (PLAZA 5.0)

Genes assigned to this bin (4):
CALSI_Maker00007383, CALSI_Maker00015345, CALSI_Maker00035375, CALSI_Maker00047573

Identifier: 16.2.1.2.4.2
Parent bin: RNA processing > pre-mRNA splicing > U2-type-intron-specific major spliceosome > U2 small nuclear ribonucleoprotein particle (snRNP) > splicing factor 3B complex
